Lactococcus lactis 1064-C11: enzymatic reactions outside pathways, EC 4.2

Source: Lactococcus_lactis_1064_C11_PGDB

Reactions:
- (3S)-3-hydroxy-L-arginine <=> (2S,3R)-capreo-mycidine 5 + H2O + H+ (EC 4.2.1.145; RXN-14636)
   enzyme: Capreomycidine synthase, encoded by vioD (PPHIGDPK_01679)
- a nascent peptidoglycan (meso-DAP containing) => a nascent peptidoglycan (meso-DAP containing) with GlcNAc non-reducing terminus + a mature peptidoglycan (with L-alanyl-γ-D-glutamyl-meso-2,6-diaminopimeloyl-D-alanine tetrapeptide) (EC 4.2.2; RXN-17393)
   enzyme: Endolytic murein transglycosylase, encoded by mltG (PPHIGDPK_00539)
- a nascent peptidoglycan dimer (generic) => a lipid II + a β-D-GlcNAc-(1→4)-N-acetyl-1,6-anhydromuramyl-pentapeptide (EC 4.2.2; RXN0-5190)
   enzyme: Endolytic murein transglycosylase, encoded by mltG (PPHIGDPK_00539)
- a mature peptidoglycan (meso-DAP containing) => a mature peptidoglycan (meso-DAP containing) + GlcNAc-1,6-anhMurNAc-L-Ala-γ-D-Glu-DAP-D-Ala (EC 4.2.2; RXN-17391)
   enzyme: Endolytic murein transglycosylase, encoded by mltG (PPHIGDPK_00539)
- a peptidoglycan internal segment (with L-alanyl-γ-D-glutamyl-meso-2,6-diaminopimeloyl-D-alanine tetrapeptide) => a mature peptidoglycan (with L-alanyl-γ-D-glutamyl-meso-2,6-diaminopimeloyl-D-alanine tetrapeptide) + a mature peptidoglycan (with L-alanyl-γ-D-glutamyl-meso-2,6-diaminopimeloyl-D-alanine tetrapeptide) (non-reducing terminus) (EC 4.2.2; RXN-17392)
   enzyme: Endolytic murein transglycosylase, encoded by mltG (PPHIGDPK_00539)
- (2R,3S)-3-isopropylmalate <=> (2S)-2-isopropylmalate (EC 4.2.1.33; RXN-13163)
   enzyme: 3-isopropylmalate dehydratase large subunit, encoded by leuC (PPHIGDPK_01509)
   enzyme: 3-isopropylmalate dehydratase small subunit, encoded by leuD (PPHIGDPK_01510)
- citrate <=> D-threo-isocitrate (EC 4.2.1.3; RXN-14047)
   enzyme: Aconitate hydratase A, encoded by citB (PPHIGDPK_00557)
- an L-cysteinyl-[tRNAPro] + H2O => a tRNAPro + L-cysteine + H+ (EC 4.2.99; RXN-21077)
   enzyme: Cys-tRNA(Pro)/Cys-tRNA(Cys) deacylase YbaK, encoded by ybaK (PPHIGDPK_01022)
- an L-alanyl-[tRNAPro] + H2O => a tRNAPro + L-alanine + H+ (EC 4.2.99; RXN-21072)
   enzyme: Cys-tRNA(Pro)/Cys-tRNA(Cys) deacylase YbaK, encoded by ybaK (PPHIGDPK_01022)
- (1S,2R)-1-C-(indol-3-yl)glycerol 3-phosphate + L-serine => L-tryptophan + H2O + D-glyceraldehyde 3-phosphate (EC 4.2.1.20; TRYPSYN-RXN)
   enzyme: Tryptophan synthase beta chain, encoded by trpB (PPHIGDPK_02295)
   enzyme: Tryptophan synthase alpha chain, encoded by trpA (PPHIGDPK_02296)
- a DNA containing an apurinic/apyrimidinic site => a DNA with 3'-terminal unsaturated sugar + a 5'-phospho-[DNA] + H+ (EC 4.2.99.18; 4.2.99.18-RXN)
   enzyme: Endonuclease III, encoded by nth (PPHIGDPK_00250)
- (R)-10-Hydroxystearate => oleate + H2O (EC 4.2.1.53; OLEATE-HYDRATASE-RXN)
   enzyme: Oleate hydratase, encoded by sph (PPHIGDPK_00308)
